AGORA2 Dielma fastidiosa JC13: Glycine, serine, alanine, and threonine metabolism
Organism: Dielma fastidiosa JC13
14 reactions and 27 genes.

1. aspartate kinase, irreversible
   L-aspartate + ATP → 4-Phospho-L-aspartate + ADP  (cytosol)
   Genes: DAHG_RS13295 or DAHG_RS02025

2. aspartate-semialdehyde dehydrogenase, EC 1.2.1.11
   L-Aspartate 4-semialdehyde + NADP+ + phosphate ⇌ 4-Phospho-L-aspartate + H+ + NADPH  (cytosol)
   Genes: DAHG_RS13300

3. Choline sulfate sulfohydrolase, EC 3.1.6.6
   Choline sulfate + H2O → Choline + H+ + sulfate  (cytosol)
   Genes: DAHG_RS00960 or DAHG_RS12770 or DAHG_RS15255 or DAHG_RS08395 or DAHG_RS00945 or DAHG_RS05235 or DAHG_RS07920

4. homoserine dehydrogenase (NADH), EC 1.1.1.3
   L-homoserine + NAD+ ⇌ L-Aspartate 4-semialdehyde + H+ + NADH  (cytosol)
   Genes: DAHG_RS13290

5. homoserine dehydrogenase (NADPH), EC 1.1.1.3
   L-homoserine + NADP+ ⇌ L-Aspartate 4-semialdehyde + H+ + NADPH  (cytosol)
   Genes: DAHG_RS13290

6. homoserine kinase, EC 2.7.1.39
   ATP + L-homoserine → ADP + H+ + O-phosphonato-L-homoserine(2-)  (cytosol)
   Genes: DAHG_RS13280

7. Threonine Synthase, EC 4.2.3.1
   H2O + O-phosphonato-L-homoserine(2-) → phosphate + L-threonine  (cytosol)
   Genes: DAHG_RS13285

8. Threonine Aldolase, EC 4.1.2.5
   L-threonine ⇌ Acetaldehyde + Glycine  (cytosol)
   Genes: DAHG_RS17380

9. glycine-cleavage complex, EC 1.4.4.2
   Glycine + H+ + Lipoylprotein → S-Aminomethyldihydrolipoylprotein + CO2  (cytosol)
   Genes: DAHG_RS03915 or DAHG_RS03920

10. glycine cleavage complex, EC 2.1.2.10
   S-Aminomethyldihydrolipoylprotein + 5,6,7,8-Tetrahydrofolate → Dihydrolipolprotein + 5,10-Methylenetetrahydrofolate + Ammonium  (cytosol)
   Genes: DAHG_RS03925 and DAHG_RS03930

11. glycine-cleavage complex, EC 1.8.1.4
   Dihydrolipolprotein + NAD+ → H+ + Lipoylprotein + NADH  (cytosol)
   Genes: DAHG_RS03905 or (unknown gene and DAHG_RS03925) or (DAHG_RS03925 and DAHG_RS03920 and DAHG_RS03915)

12. 3-Phospho-D-glycerateNAD+ 2-oxidoreductase, EC 1.1.1.95
   3-Phospho-D-glycerate + NAD+ ⇌ 3-phosphonatooxypyruvate(3-) + H+ + NADH  (cytosol)
   Genes: DAHG_RS01205 or DAHG_RS15210 or DAHG_RS12645 or DAHG_RS08650 or DAHG_RS01950

13. Phosphoserine Transaminase, EC 2.6.1.52
   3-phosphonatooxypyruvate(3-) + L-glutamate → 2-Oxoglutarate + O-Phospho-L-serine  (cytosol)
   Genes: DAHG_RS01200

14. Phosphoserine Phosphatase (L-Serine), EC 3.1.3.3
   H2O + O-Phospho-L-serine → phosphate + L-serine  (cytosol)
   Genes: DAHG_RS07020 or DAHG_RS15525

Genes: DAHG_RS13300, DAHG_RS13295, DAHG_RS02025, DAHG_RS00960, DAHG_RS12770, DAHG_RS15255, DAHG_RS08395, DAHG_RS00945, DAHG_RS05235, DAHG_RS07920, DAHG_RS03915, DAHG_RS03920, DAHG_RS03925, DAHG_RS03930, DAHG_RS03905, DAHG_RS13290, DAHG_RS13280, DAHG_RS01205, DAHG_RS15210, DAHG_RS12645, DAHG_RS08650, DAHG_RS01950, DAHG_RS01200, DAHG_RS07020, DAHG_RS15525, DAHG_RS17380, DAHG_RS13285